Organism: Rugosibacter aromaticivorans Ca6, genome GCF_000934545.1 (Betaproteobacteria); 4 of 11 orthologous groups of one pathway present.

- Gdh, Glucose 1-dehydrogenase (COG1063; EC 1.1.1.47): PG1C_RS04450 (WP_202636197.1, 339 aa), PG1C_RS06995 (WP_202636759.1, 353 aa)
- Gld, Glucose 1-dehydrogenase (COG2303; EC 1.1.5.9): PG1C_RS07615 (WP_202634234.1, 537 aa), PG1C_RS07620 (WP_202634235.1, 537 aa)
- CutA, Glyceraldehyde dehydrogenase large chain (COG1529; EC 1.2.99.8): PG1C_RS07090 (WP_202636798.1, 734 aa)
- CutC, Glyceraldehyde dehydrogenase small chain (COG2080; EC 1.2.99.8): PG1C_RS07095 (WP_202636800.1, 156 aa)
Not found in this genome: Gnl (COG3386), GntK (COG3265), GntF (COG1070), Gad (COG4948), CutB (COG1319), GckA (COG2379), GarK (COG1929)

Pathway or system: Non-phosphorylated Entner-Doudoroff pathway.
